Pathway: Dorso-ventral axis formation - Globicephala melas (long-finned pilot whale)
KEGG pathway gmf04320
Organism: Globicephala melas (long-finned pilot whale) (Eukaryotes > Animals > Mammals > Artiodactyla)
Derived from the reference map by orthology, which does not show that the pathway is active here.
Class: Organismal Systems > Development and regeneration

Interactions and regulation (reference wiring, genes placed by orthology)
  Key: -> activation, -| inhibition, => induced expression, =| repressed expression, --- binding, -+- dissociation, ..> indirect effect, -/- lost interaction, ... state change.
  EGFR -> GRB2
  SOS2/SOS1/115853210 [SOS] --- GRB2
  KRAS --- GRB2
  KRAS -> BRAF
  BRAF phosphorylates MAP2K1
  MAP2K1 phosphorylates MAPK1/MAPK3
  MAPK1/MAPK3 phosphorylates ETS1
  MAPK1/MAPK3 -| ETV6/ETV7

Genes
  PIWIL2 (115840111): aubergine [K02156]
  PIWIL1 (115855517): aubergine [K02156]
  PIWIL4 (115867521): aubergine [K02156]
  FMN2 (115849614): formin 2 [K02184]
  NOTCH1 (115842899): Notch 1 [K02599]
  CPEB4 (115838745): cytoplasmic polyadenylation element-binding protein [K02602]
  CPEB2 (115857289): cytoplasmic polyadenylation element-binding protein [K02602]
  CPEB3 (115857780): cytoplasmic polyadenylation element-binding protein [K02602]
  CPEB1 (115864631): cytoplasmic polyadenylation element-binding protein [K02602]
  ETS1 (115844170): C-ets-1 [K02678]
  SOS2 (115852266): son of sevenless [K03099]
  115853210: son of sevenless [K03099]
  SOS1 (115854101): son of sevenless [K03099]
  ETV6 (115844365): ETS translocation variant 6/7 [K03211]
  ETV7 (115860579): ETS translocation variant 6/7 [K03211]
  EGFR (115860975): epidermal growth factor receptor [K04361; EC 2.7.10.1]
  GRB2 (115842619): (RefSeq) growth factor receptor-bound protein 2 isoform X1 [K04364]
  BRAF (115851757): B-Raf proto-oncogene serine/threonine-protein kinase [K04365; EC 2.7.11.1]
  MAP2K1 (115862891): mitogen-activated protein kinase kinase 1 [K04368; EC 2.7.12.2]
  MAPK1 (115841907): mitogen-activated protein kinase 1/3 [K04371; EC 2.7.11.24]
  MAPK3 (115861165): mitogen-activated protein kinase 1/3 [K04371; EC 2.7.11.24]
  KRAS (115839163): (RefSeq) GTPase KRas isoform X2 [K07827]
  NOTCH2 (115859835): Notch 2 [K20994]
  NOTCH3 (115865456): Notch 3 [K20995]
  115849383: Notch 4 [K20996]
